Exchange/demand reaction in Propionibacterium avidum ATCC 25577
Subsystem of AGORA2 Propionibacterium avidum ATCC 25577, a genome-scale metabolic model of Propionibacterium avidum ATCC 25577, version 2.01. It holds 461 reactions and 112 genes.
Reactions are grouped by the subsystem they have in other AGORA2 strains.

1. Demand for ATP, Cytosolic
   ATP + H2O → ADP + H+ + phosphate  (cytoplasm)
   MetaNetX MNXR892

2. DNA replication
   → DNA replication  (cytoplasm)
   Genes: (WP_023032616.1 or HMPREF9153_RS09700) and unknown gene and HMPREF9153_RS08740 and unknown gene and HMPREF9153_RS05065 and (HMPREF9153_RS04405 or HMPREF9153_RS01120 or WP_004808798.1 or WP_004809779.1) and unknown genes and HMPREF9153_RS06090 and (WP_004810076.1 or HMPREF9153_RS05095) and HMPREF9153_RS06260 and unknown genes and HMPREF9153_RS09250 and HMPREF9153_RS05060 and unknown genes and (WP_004810389.1 or HMPREF9153_RS06245) and HMPREF9153_RS08510 and HMPREF9153_RS01035 and HMPREF9153_RS09270 and HMPREF9153_RS01760 and HMPREF9153_RS05090

3. Protein biosynthesis
   → Protein biosynthesis  (cytoplasm)
   Genes: HMPREF9153_RS03655 and HMPREF9153_RS02325 and (WP_023032315.1 or HMPREF9153_RS06380) and HMPREF9153_RS02315 and HMPREF9153_RS00200 and HMPREF9153_RS10160 and HMPREF9153_RS02240 and HMPREF9153_RS02375 and HMPREF9153_RS01960 and HMPREF9153_RS02250 and HMPREF9153_RS02470 and (HMPREF9153_RS04010 or HMPREF9153_RS00245) and HMPREF9153_RS10000 and HMPREF9153_RS02155 and HMPREF9153_RS05855 and HMPREF9153_RS00010 and (HMPREF9153_RS02320 or HMPREF9153_RS10645) and HMPREF9153_RS00050 and HMPREF9153_RS08645 and HMPREF9153_RS02275 and HMPREF9153_RS07935 and HMPREF9153_RS02245 and HMPREF9153_RS00695 and HMPREF9153_RS00030 and unknown genes and HMPREF9153_RS02230 and HMPREF9153_RS04410 and HMPREF9153_RS08845 and HMPREF9153_RS02420 and HMPREF9153_RS02345 and HMPREF9153_RS09075 and HMPREF9153_RS04400 and HMPREF9153_RS09975 and HMPREF9153_RS02410 and HMPREF9153_RS02235 and HMPREF9153_RS08600 and HMPREF9153_RS01610 and HMPREF9153_RS02265 and HMPREF9153_RS08615 and HMPREF9153_RS06140 and (HMPREF9153_RS00310 or HMPREF9153_RS04000) and unknown gene and HMPREF9153_RS00165 and (WP_004811293.1 or HMPREF9153_RS08505) and HMPREF9153_RS02380 and HMPREF9153_RS08840 and HMPREF9153_RS05055 and HMPREF9153_RS02330 and unknown gene and HMPREF9153_RS02135 and HMPREF9153_RS02270 and HMPREF9153_RS10155 and HMPREF9153_RS02300 and HMPREF9153_RS02290 and HMPREF9153_RS02415 and HMPREF9153_RS02145 and HMPREF9153_RS01965 and HMPREF9153_RS02150 and HMPREF9153_RS04330 and (HMPREF9153_RS03510 or HMPREF9153_RS02160) and HMPREF9153_RS04395 and HMPREF9153_RS06900 and HMPREF9153_RS02280 and HMPREF9153_RS02310 and HMPREF9153_RS00045 and HMPREF9153_RS08835 and HMPREF9153_RS00940 and HMPREF9153_RS02285 and (HMPREF9153_RS04005 or HMPREF9153_RS02260) and HMPREF9153_RS00035 and HMPREF9153_RS00510 and unknown gene and HMPREF9153_RS02305 and HMPREF9153_RS02255 and (HMPREF9153_RS03995 or HMPREF9153_RS08190) and HMPREF9153_RS02295

4. RNA transcription
   → RNA transcription  (cytoplasm)
   Genes: HMPREF9153_RS02140 and (WP_023032155.1 or HMPREF9153_RS05050) and HMPREF9153_RS00570 and unknown gene and (WP_004808613.1 or HMPREF9153_RS00240) and unknown gene and HMPREF9153_RS09310 and HMPREF9153_RS02400 and unknown gene and HMPREF9153_RS00185 and HMPREF9153_RS04820 and unknown gene and HMPREF9153_RS02405

Boundary reactions, cytoplasm, leaves the system: 4-Hydroxy-benzyl alcohol; 5-deoxyribose; S-Adenosyl-4-methylthio-2-oxobutanoate; Hydroquinone; Biotin; 5-Deoxyadenosine; teichuronic acid (GlcA + GalNac, 45 repeating unit).

Boundary reactions, cytoplasm, both ways: 4,5-dihydroxy-2,3-pentanedione; Produced biomass; Peptidoglycan polymer (n-1 subunits); Sulfur.

Boundary reactions, extracellular, both ways: 1,2-Diacyl-sn-glycerol (dioctadecanoyl, n-C18:0); 1-hydroxy S-ibuprofen; 1-hydroxy S-ibuprofen-glucuronide; 1-OH-midazolam-glucuronide; 1-OH-midazolam; 2-hydroxy-atorvastatin-acid / ortho-hydroxy-atorvastatin acid; 2-hydroxy-atorvastatin-acyl-glucuronide; 2-hydroxy-atorvastatin-lactone / ortho-hydroxy-atorvastatin lactone; 2-hydroxy-atorvastatin-lactone-glucuronide; 2-hydroxy-S-ibuprofen; 2-hydroxy S-ibuprofen-glucuronide; 2-Hydroxycarbamazepine; 2-Hydroxy Carbamazepine Glucuronide; 2-Hydroxymetronidazole; 2-Hydroxymetronidazole Glucuronide; 3-hydroxy S-ibuprofen; 3-hydroxy S-ibuprofen-glucuronide; 3-methoxy-acetaminophen; 3-Hydroxycarbamazepine; 3-Hydroxy Carbamazepine Glucuronide; 3-Hydroxydesloratadine; 3-Hydroxydesloratadine Glucuronide; 3-Hydroxy N-Desethylamiodarone (3-Hydroxy_MDEA) (M8); 3-Hydroxy N-Desethylamiodarone Glucuronide (3-Hydroxy_MDEA_Glc) (M15); 3-Hydroxymorphinan; 3-Hydroxymorphinan O-Glucuronide; 4-Amino-5-hydroxymethyl-2-methylpyrimidine; 4-Dehydroxytempol; 4-Dehydroxytempol 1-O-Glucuronide; 4-OH-midazolam-glucuronide; 4-Hydroxydiclofenac; 4-Hydroxydiclofenac Glucuronide; 4-Hydroxybenzyl Ketoprofen; 4-Hydroxybenzyl Ketoprofen Glucuronide; 4-Hydroxy Levamisole (M1); 4-Hydroxy Levamisole Glucuronide; 4-Hydroxymethamphetamine; 4-Hydroxymethamphetamine Glucuronide; 4-Hydroxypropanolol; 4-Hydroxypropranolol Glucuronide; 4-Hydroxytriazolam; 4-Hydroxy Triazolam Glucuronide; 4-Hydroxyvoriconazole; 4-Hydroxyvoriconazole Glucuronide; 4-OH-midazolam; 5-Hydroxy-Sulfapyridine; 5-Hydroxy-Sulfapyridine-O-Glucuronide; 5-hydroxy-fluvastatin; 5-hydroxy-fluvastatin-glucuronide; 6-beta-OH-gliclazide; 6-beta-OH-gliclazide-glucuronide; 6-hydroxy-fluvastatin; 6-hydroxy-fluvastatin-glucuronide; 7-beta-OH-gliclazide; 7-beta-OH-gliclazide-glucuronide; 7-hydroxy-Efavirenz; 7-hydroxy-Efavirenz Glucuronide; 8,14-Dihydroxyefavirenz; 8,14-Dihydroxyefavirenz Glucuronide; 8-hydroxy-Efavirenz; 8-hydroxy-Efavirenz Glucuronide; chenodeoxycholate; N-Hydroxylated Phenacetin; N-Hydroxylated Phenacetin Glucuronide; R-6-Hydroxywarfarin; R-6-Hydroxywarfarin Glucuronate; R-7-Hydroxywarfarin; R-7-Hydroxy Warfarin Glucuronate; R-8-Hydroxywarfarin; R-8-Hydroxywarfarin Glucuronate; S-4-Hydroxywarfarin; S-4-Hydroxywarfarin Glucuronate; S-6-Hydroxywarfarin; S-6-Hydroxywarfarin Glucuronate; Acetate; Acetyl 4-Aminobenzoylglycine; Acetyl 4-Aminobenzoylglycine Glucuronide; N-acetyl-D-glucosamine; acetaminophen/ paracetamol; Acetaminophen Glucuronide; Acetaminophen glucuronide; (R)-Acetoin; Adenosylcobalamin; D-alanine; L-alanine; L-alanyl-L-aspartate; L-alanyl-L-glutamine; L-alanyl-L-glutamate; L-alanylglycine; L-alanyl-L-histidine; L-alanyl-L-leucine; L-alanyl-L-threonine; 4-Hydroxyalprazolam; 4-Hydroxyalprazolam Glucuronide; Alpha-Hydroxyalprazolam; Alpha-Hydroxyalprazolam Glucuronide; Desmethylalfentanil (AM14); Desmethylalfentanil Glucuronide (AM14 Glucuronide); AM1c (cyclosporine); AM1c-glucuronide (cyclosporine); N-(4-Hydroxyphenyl)Propanamide (AM5); N-(4-Hydroxyphenyl)Propanamide Glucuronide (AM5 Glucuronide); Desmethylnoralfentanil (AM6); Desmethylnoralfentanil Glucuronide (AM6 Glucuronide); Amiodarone; Carboxylamiodarone (M12); Carboxylamiodarone Glucuronide (M19); Amiodarone Glucuronide (M16); 4-Aminobenzoylglycine; 4-Aminobenzoylglycine Glucuronide; Oxidation Product Of M3 M6; Amantadine M6 Glucuronide; L-arabinose; Arabinotriose; Arbutin; L-arginine; L-asparagine; arsenite; arsenate; atorvastatin-acid; atorvastatin-acyl-glucuronide / G2; atorvastatin-ether-glucuronide -G1; atorvastatin-lactone; atorvastatin-lactone-ether-glucuronide / G3; (Bis-(P-Hydroxyphenyl)-Pyridyl-2-Methane; Bis-(P-Hydroxy-Phenyl)-Pyridyl-2-Methane Glucuronide; BILR 355; BILR M10; BILR M12; BILR M14; BILR M15; BILR M16; BILR M7; Bosentan; Bosentan Glucuronide; Biotin; benzoate; Benzoic Acid Glucuronide; calcium(2+); S-carboxy ibuprofen; S-carboxy ibuprofen glucuronide; Cob(I)alamin; Cob(II)alamin; Carbamazepine; Carbamazepine Glucuronide; Cadmium; CD6168; CD6168 Glucuronide; L-cysteinylglycine; Chloramphenicol.

Boundary reactions, extracellular, both ways: Chloramphenicol 3-Glucuronide; Cholate; Citrate; Chloride; Celecoxib; Carboxycelecoxib; Carboxycelecoxib Glucuronide; Celecoxib Glucuronide; Clopidogrel Carboxylic Acid; Clopidogrel Acyl-Beta-D-Glucuronide; Carbon dioxide; Co2+; cerivastatin-M1; cerivastatin-M23; Cu2+; cerivastatin-M1-glucuronide; cerivastatin-M23-glucuronide; Deaminated Amiodarone (M5); Deaminated Amiodarone Glucuronide (M14); Diclofenac; Diclofenac Acyl Glucuronide; deoxycholic acid; Di-N-Desethylamiodarone (DDEA); Di-N-Desethylamiodarone Glucuronide Conjugate (DDEA_Glc); Desmethylastemizole; Desmethylastemozole Glucuronide; Gemcitabine; 2,2-Difluorodeoxyuridine; glycochenodeoxycholate; Digoxin; Digoxin 16-Glucuronide; Deleobuvir; Deleobuvir Glucuronide; 5-O-Desmethyl Donepezil; 6-O-Desmethyldonepezil; Donepezil Metabolite M11; Donepezil Metabolite M12; Donepezil Metabolite M13; Donepezil Metabolite M14; Donepezil Metabolite M9; Etravarine Dihydroxylated (M4, M5, M6); Etravarine Dihydroxylated Glucuronide; Dihydroxyvoriconazole; Dihydroxyvoriconazole Glucuronide; 2-deoxy-D-ribose; Dextrorphan; Dextrorphan O-Glucuronide; Efavirenz; Efavirenz Glucuronide; Eltrombopag; Eltrombopag Glucuronide (M2); Eltrombopag M3 (Glucuronide Conjugate); Eltrombopag M4 (Glucuronide Conjugate); Estradiol c; Estriol c; Estrone cytosol; Ezetimibe; Ezetimibe Glucuronide; Fe2+; Fe3+; Formate; D-Fructose; fluvastatin; fluvstatin-glucuronide; des-isopropyl-dihydro-fluvastatin-tetranor; des-isopropyl-dihydro-fluvastatin-tetranor-glucuronide; D-Galactose; galactitol; D-Glucosamine; glycolaldehyde; glycocholate; glucuronide-conjugate of 3-methoxy-acetaminophen; D-glucose; D-glucuronate; L-glutamine; Galantamine; Galantamine Glucuronide; Glycine; Glycyl-L-asparagine; Glycyl-L-aspartate; glycine betaine; Glycerol; Glycerol 3-phosphate; Gly-Cys; Glycyl-L-glutamine; Glycyl-L-glutamate; Glycylleucine; Glycyl-L-methionine; Glycylphenylalanine; Glycylproline; Glycyl-L-tyrosine; Gemfibrozil; Gemfibrozil 1-O-Beta-Glucuronide; Gemfibrozil M1 (4-Ring Hydroxylated Metabolite); Gemfibrozil M2 (Benzyl Alcohol Metabolite); Gemfibrozil M3 (Benzoic Acid Metabolite); M3 Glucuronide; M2 Glucuronide; M1 Glucuronide; glucuronide-thiomethyl-acetaminophen conjugate; proton; Water; Hg2+; Hesperetin; Hesperetin 3,7-Diglucuronide; Hesperetin 3-O-Glucuronide (Aglycone Of Hesperidin); Hesperetin 3-O-Sulfate; Hesperetin 3-O-Glucuronide 7-Sulfate; Hesperetin 7-O-Glucuronide (Aglycone Of Hesperidin); Hesperetin 7-O-Sulfate; Hesperetin 7-O-Glucuronide 3-Sulfate; Hypoxanthine; ibuprofen-S; ibuprofen acyl glucuronide; Indomethacin; Indomethacin Glucuronide; myo-inositol; Indinavir; Indanyl Glucuronide M1; Isocaproate; Isosorbide 5-Mononitrate; Isosorbide 5-Mononitrate 2-Beta-D-Glucuronide; Isovalerate, 3-Methylbutanoate; potassium; Ketoprofen (2-(3-Benzoylphenyl)Propionic Acid); Ketoprofen Glucuronide; L-lactate; Lactulose; L-leucine; Losartan-E3174/ losartan-M6; Losartan; Losartan-N1-glucuronide; Losartan-M4 (glucuronide derivative); Losartan-N2-glucuronide / Losartan-M7; L-lysine; Maltose; Maltohexaose; maltotriose; D-Mannose; Midazolam; Midazolam Glucuronide; Midazolam-Glucuronide; D-Methionine; L-methionine; L-methionyl-L-alanine; L-methionine-R-sulfoxide; L-Methionine Sulfoxide; magnesium; Misonidazole; Misonidazole Glucuronide.

Boundary reactions, extracellular, both ways: Mn2+; D-Mannitol; Menaquinone 8; Morphine; Morphine 3-Glucuronide; Morphine 6-Glucuronide; Metronidazole; Metronidazole Beta-D-Glucuronide; Nitrous oxide; Sodium; Ammonium; Nitric oxide; Nisoldipine (M5); Nisoldipine (M5) Glucuronide; Norverapamil; Norverapamil Glucuronide; O2; O-Desmethylepigalantamine; O-Desmethylepigalantamine Glucuronide; O-Desmethylgalantamine; O-Desmethylgalantamine Glucuronide; Etravarine Monohydroxylated (M1, M2, M3); Etravarine Monohydroxylated Glucuronide (M7); P-Hydroxyphenobarbital; Phenobarbital O-Glucuronide; Ornithine; Lead; L-phenylalanine; Protoheme; p-hydroxyphenylpropionic acid; 3-(3-Hydroxyphenyl)Propionate Glucuronide; Phenacetin Glucuronide; hydrogenphosphate; Pimelate; (R)-Pantothenate; Propionate; Diphosphate; L-proline; Probenecid; Probenecid Acyl Beta-D-Glucuronide; Prontosil; Prontosil Glucuronide; Propranolol; Propranolol Glucuronide; Paroxetine Mi; Paroxetine Mii; Paroxetine Mii Glucuronide; Paroxetine Mi Glucuronide; pitavastatin; pitavastatin-glucuronide; pravastatin; pravastatin glucuronide; R406; Lactam N-Glucuronide Of R406; R529; Glucuronide R529; Regorafenib; Repaglinide; Repaglinide Acyl-Beta-D-Glucuronide; D-ribose; Riboflavin; SKF 104557 (N-Despropyl Ropinirole); SKF 104557 Carbamyl Glucuronide; SKF 96990; SKF 96990 Glucuronide; Hydroxy Ropinirole; SKF 89124 Glucuronide; rosuvastatin; rosuvastatin-glucuronide; Salicin; Sb-611855 (Intermediate Of M3); Sb_Y (Intermediate Of M4); D-glucitol; SCH 488128; SCH 57871; SCH 57871 Glucuronide; D-serine; L-serine; Nw 1689 (N-Dealkylated Safinamide); Nw 1689 Acyl Glucuronide; Sulfathiazole; Sulfathiazole Glucuronide; simvastatin-acyl-glucuronide; 2-Sulfamoylacetylphenol; 2-Sulfamoylacetylphenol Glucuronide; simvastatin dihydroxy acid form; SN-38; SN38 glucuronide; sulfate; Spermidine; Sulfinpyrazone; Sulfinpyrazone Glucuronide; Sulfinpyrazone Sulfone; Sulfinpyrazone Sulfone Glucuronide; Sitagliptin; Sitagliptin M3 (Ether Glucuronide Conjugate Of A Hydroxylated Derivative); Sitagliptin M4 (N-Carbomyl Glucuronide Conjugate); Succinate; Sucrose; N-(2-Methyl-3-Chlorophenyl)-Anthranilic Acid; Taurine; taurocholate; taurochenodeoxycholate; Taurodeoxycholic acid; Troglitazone; Troglitazone Glucuronide; Thiamin; thiomethyl-sulphoxide-conjugate-acetaminophen; Tolfenamic Acid; Tolfenamic Acid 1A; Tolfenamic Acid 1B; Tolfenamic Acid 1X; Tolfenamic Acid 2; Tolfenamic Acid 2A; Tolfenamic Acid 3; Tolfenamic Acid 4; N-(2-Hydroxymethyl-3-Chlorophenyl)-Anthranilic Acid; N-(2-Hydroxymethyl-3-Chloro-4-Hydroxyphenyl)-Anthranilic Acid; N-(2-Formyl-3-Chlorophenyl) Anthranilic Acid; N-(2-Methyl-3- Chloro-4-Hydroxyphenyl)-Anthranilic Acid; Tolfenamic Acid M4A; N-(2-Methyl-3-Chloro-5-Hydroxyphenyl)-Anthranilic Acid; Tolfenamic Acid M5A; Tolfenamic Acid M5B; N-(2-Carboxy-3-Chlorophenyl)-Anthranilic Acid; N-(2-Methyl-3-Chloro-4-Metoxyphenyl)-Anthranilic Acid; Telmisartan; Telmisartan Glucuronide; thiomethyl-conjugate-acetaminophen; Tolcapone; Tolcapone N-Acetyl Amino Metabolite; Tolcapone N-Acetyl Amino Glucuronide; Tolcapone Amine Derivative; Tolcapone Amine Glucuronide; Tolcapone 3-Beta-D-Glucuronide; Tempol 1-O-Glucuronide And 4-O-Glucoside; Tempol 4-O-Glucoside; Tempol 4-O-Glucuronide; Tempol Hydroxylamine; Trehalose; L-tryptophan; thiomethyl-sulphoxide-acetaminophen-glucuronide; L-tyrosine; uracil; aldehydo-D-xylose; Zinc.

Genes: WP_023032616.1, HMPREF9153_RS09700, HMPREF9153_RS08740, HMPREF9153_RS05065, HMPREF9153_RS04405, HMPREF9153_RS01120, WP_004808798.1, WP_004809779.1, HMPREF9153_RS06090, WP_004810076.1, HMPREF9153_RS05095, HMPREF9153_RS06260, HMPREF9153_RS09250, HMPREF9153_RS05060, WP_004810389.1, HMPREF9153_RS06245, HMPREF9153_RS08510, HMPREF9153_RS01035, HMPREF9153_RS09270, HMPREF9153_RS01760, HMPREF9153_RS05090, HMPREF9153_RS03655, HMPREF9153_RS02325, WP_023032315.1, HMPREF9153_RS06380, HMPREF9153_RS02315, HMPREF9153_RS00200, HMPREF9153_RS10160, HMPREF9153_RS02240, HMPREF9153_RS02375, HMPREF9153_RS01960, HMPREF9153_RS02250, HMPREF9153_RS02470, HMPREF9153_RS04010, HMPREF9153_RS00245, HMPREF9153_RS10000, HMPREF9153_RS02155, HMPREF9153_RS05855, HMPREF9153_RS00010, HMPREF9153_RS02320, HMPREF9153_RS10645, HMPREF9153_RS00050, HMPREF9153_RS08645, HMPREF9153_RS02275, HMPREF9153_RS07935, HMPREF9153_RS02245, HMPREF9153_RS00695, HMPREF9153_RS00030, HMPREF9153_RS02230, HMPREF9153_RS04410, HMPREF9153_RS08845, HMPREF9153_RS02420, HMPREF9153_RS02345, HMPREF9153_RS09075, HMPREF9153_RS04400, HMPREF9153_RS09975, HMPREF9153_RS02410, HMPREF9153_RS02235, HMPREF9153_RS08600, HMPREF9153_RS01610, HMPREF9153_RS02265, HMPREF9153_RS08615, HMPREF9153_RS06140, HMPREF9153_RS00310, HMPREF9153_RS04000, HMPREF9153_RS00165, WP_004811293.1, HMPREF9153_RS08505, HMPREF9153_RS02380, HMPREF9153_RS08840, HMPREF9153_RS05055, HMPREF9153_RS02330, HMPREF9153_RS02135, HMPREF9153_RS02270, HMPREF9153_RS10155, HMPREF9153_RS02300, HMPREF9153_RS02290, HMPREF9153_RS02415, HMPREF9153_RS02145, HMPREF9153_RS01965, HMPREF9153_RS02150, HMPREF9153_RS04330, HMPREF9153_RS03510, HMPREF9153_RS02160, HMPREF9153_RS04395, HMPREF9153_RS06900, HMPREF9153_RS02280, HMPREF9153_RS02310, HMPREF9153_RS00045, HMPREF9153_RS08835, HMPREF9153_RS00940, HMPREF9153_RS02285, HMPREF9153_RS04005, HMPREF9153_RS02260, HMPREF9153_RS00035, HMPREF9153_RS00510, HMPREF9153_RS02305, HMPREF9153_RS02255, HMPREF9153_RS03995, HMPREF9153_RS08190, HMPREF9153_RS02295, HMPREF9153_RS02140, WP_023032155.1, HMPREF9153_RS05050, HMPREF9153_RS00570, WP_004808613.1, HMPREF9153_RS00240, HMPREF9153_RS09310, HMPREF9153_RS02400, HMPREF9153_RS00185, HMPREF9153_RS04820, HMPREF9153_RS02405